Alternate Carbon Metabolism in Weissella kandleri DSM 20593
Subsystem of EMBL GEMs Weissella kandleri DSM 20593, a genome-scale metabolic model of Weissella kandleri DSM 20593. It holds 47 reactions and 33 genes.
The model file names no subsystems; reactions are grouped by the subsystem or pathway that their identifiers have in BiGG, VMH, KEGG or MetaCyc, so a group may be only a fragment of its pathway.

1. Adenosine hydrolase, EC 3.2.2.8
   Adenosine + H2O -> Adenine + D-Ribose  (cytosol)
   Genes: WP_083485568.1

2. Ribokinase, EC 2.7.1.15
   ATP + D-Ribose -> ADP + H+ + Alpha-D-Ribose 5-phosphate  (cytosol)
   Genes: WP_057754008.1 or WP_057756372.1

3. Phosphopentomutase, EC 5.4.2, 5.4.2.2, 5.4.2.7
   Alpha-D-Ribose 1-phosphate <-> Alpha-D-Ribose 5-phosphate  (cytosol)
   Genes: WP_057755553.1

4. Ribose 5-phosphate phosphatase
   H2O + Alpha-D-Ribose 5-phosphate -> Phosphate + D-Ribose  (cytosol)
   Genes: WP_057756154.1 or WP_057756278.1

5. Alcohol dehydrogenase (butanol), EC 1.1.1, 1.1.1.-
   NAD+ + Butanol <-> Butanal + H+ + NADH  (cytosol)
   Genes: WP_057755580.1

6. N-acetyl-D-mannosamine kinase, EC 2.7.1.60
   N-Acetyl-D-mannosamine + ATP -> N-Acetyl-D-mannosamine 6-phosphate + ADP + H+  (cytosol)
   Genes: WP_057754612.1

7. N-acetylmannosamine 6-phosphate epimerase, EC 5.1.3.9
   N-Acetyl-D-mannosamine 6-phosphate <-> N-Acetyl-D-glucosamine 6-phosphate  (cytosol)

8. N-acetylglucosamine-6-phosphate deacetylase, EC 3.5.1.25
   N-Acetyl-D-glucosamine 6-phosphate + H2O -> Acetate + D-Glucosamine 6-phosphate  (cytosol)
   Genes: WP_057756138.1

9. Glucosamine-6-phosphate deaminase, EC 3.5.99.6
   D-Glucosamine 6-phosphate + H2O -> D-Fructose 6-phosphate + Ammonium  (cytosol)
   Genes: WP_057755230.1

10. D-fructose 6-phosphate phosphatase
   D-Fructose 6-phosphate + H2O -> D-Fructose + Phosphate  (cytosol)
   Genes: WP_057756154.1 or WP_057756278.1

11. Xylose isomerase, EC 5.3.1.5
   D-Glucose <-> D-Fructose  (cytosol)

12. Mannose-6-phosphate isomerase, EC 5.3.1.8
   D-Mannose 6-phosphate <-> D-Fructose 6-phosphate  (cytosol)
   Genes: WP_083485527.1

13. L-fucose isomerase, EC 5.3.1.3
   D Arabinose <-> D-Ribulose  (cytosol)
   Genes: WP_057754802.1

14. L-arabinose isomerase, EC 5.3.1.4
   L-Arabinose <-> L-Ribulose  (cytosol)
   Genes: WP_057753599.1

15. L-ribulokinase (L-ribulose), EC 2.7.1.16
   ATP + L-Ribulose -> ADP + H+ + L-Ribulose 5-phosphate  (cytosol)
   Genes: WP_057753593.1

16. L-ribulose-phosphate 4-epimerase, EC 5.1.3.4
   L-Ribulose 5-phosphate <-> D-Xylulose 5-phosphate  (cytosol)
   Genes: WP_057753596.1

17. Arginine deiminase, EC 3.5.3.6
   L-Arginine + H2O -> L-Citrulline + Ammonium  (cytosol)
   Genes: WP_057756452.1

18. Cytidine hydrolase, EC 3.2.2.8
   Cytidine + H2O -> Cytosine + D-Ribose  (cytosol)
   Genes: WP_057753656.1 or WP_057756360.1 or WP_083485568.1

19. 2-dehydro-3-deoxygluconokinase, EC 2.7.1.45
   2-Dehydro-3-deoxy-D-gluconate + ATP -> 2-Dehydro-3-deoxy-D-gluconate 6-phosphate + ADP + H+  (cytosol)
   Genes: WP_057755649.1

20. Deoxyribokinase, EC 2.7.1.15
   ATP + Deoxyribose -> 2-Deoxy-D-ribose 5-phosphate + ADP + H+  (cytosol)
   Genes: WP_057754008.1

21. Deoxyribose-phosphate aldolase, EC 4.1.2.4
   2-Deoxy-D-ribose 5-phosphate -> Acetaldehyde + Glyceraldehyde 3-phosphate  (cytosol)
   Genes: WP_083485556.1

22. Phosphopentomutase 2 (deoxyribose), EC 5.4.2.7
   2-Deoxy-D-ribose 1-phosphate <-> 2-Deoxy-D-ribose 5-phosphate  (cytosol)
   Genes: WP_057755553.1

23. A-galactosidase (melibiose), EC 3.2.1.22
   H2O + Melibiose -> D-Galactose + D-Glucose  (cytosol)

24. Galactokinase, EC 2.7.1.6
   ATP + D-Galactose <-> ADP + Alpha-D-Galactose 1-phosphate + H+  (cytosol)
   Genes: WP_057755236.1

25. UDPglucose--hexose-1-phosphate uridylyltransferase, EC 2.7.7.12
   Alpha-D-Galactose 1-phosphate + UDPglucose <-> D-Glucose 1-phosphate + UDPgalactose  (cytosol)

26. Phosphoglucomutase, EC 5.4.2.5
   D-Glucose 1-phosphate <-> D-Glucose 6-phosphate  (cytosol)
   Genes: WP_057755984.1

27. UDPglucose 4-epimerase, EC 5.1.3.2
   UDPglucose <-> UDPgalactose  (cytosol)
   Genes: WP_057755616.1

28. Glycolate oxidase
   Glycolate + Ubiquinone-8 -> Glyoxylate + Ubiquinol-8  (cytosol)

29. Gluconokinase, EC 2.7.1.12
   ATP + D-Gluconate -> 6-Phospho-D-gluconate + ADP + H+  (cytosol)
   Genes: WP_057755372.1

30. 3-hydroxyadipyl-CoA dehydrogenase (NAD+), EC 1.1.1.35
   (3S)-3-Hydroxyadipyl-CoA + NAD+ <-> H+ + NADH + 3-Oxoadipyl-CoA  (cytosol)

31. Hydroxypyruvate reductase (NADH), EC 1.1.1.81
   H+ + Hydroxypyruvate + NADH -> (R)-Glycerate + NAD+  (cytosol)
   Genes: WP_057755652.1

32. Lactaldehyde dehydrogenase, EC 1.2.1.22
   H2O + L-Lactaldehyde + NAD+ -> 2 H+ + L-Lactate + NADH  (cytosol)
   Genes: WP_057755580.1

33. Lacaldehyde reductase (S-propane-1,2-diol forming), EC 1.1.1.77
   H+ + L-Lactaldehyde + NADH <-> (S)-Propane-1,2-diol + NAD+  (cytosol)

34. Phosphomannomutase, EC 5.4.2.8
   D-Mannose 1-phosphate <-> D-Mannose 6-phosphate  (cytosol)
   Genes: WP_057755085.1

35. Mannose 6-phosphate phosphatase
   H2O + D-Mannose 6-phosphate -> D-Mannose + Phosphate  (cytosol)
   Genes: WP_057755914.1 or WP_057756154.1 or WP_057756278.1

36. Hexokinase (D-mannose:ATP), EC 2.7.1.7
   ATP + D-Mannose -> ADP + H+ + D-Mannose 6-phosphate  (cytosol)

37. Uridine hydrolase, EC 3.2.2.3
   H2O + Uridine -> D-Ribose + Uracil  (cytosol)
   Genes: WP_057753656.1 or WP_057756360.1 or WP_083485568.1

38. Xylose isomerase, EC 5.3.1.5
   D-Xylose <-> D-Xylulose  (cytosol)

39. Xylulokinase, EC 2.7.1.17
   ATP + D-Xylulose -> ADP + H+ + D-Xylulose 5-phosphate  (cytosol)
   Genes: WP_057755663.1

40. L-xylulokinase, EC 2.7.1.53
   ATP + L-Xylulose -> ADP + H+ + L-Xylulose 5-phosphate  (cytosol)

41. L-xylulose 5-phosphate 3-epimerase, EC 5.1.3.22
   L-Xylulose 5-phosphate -> L-Ribulose 5-phosphate  (cytosol)
   Genes: WP_057753596.1

42. Acetate-CoA ligase (ADP-forming), EC 6.2.1.13
   ATP + CoA + Propionate (n-C3:0) -> ADP + Phosphate + Propanoyl-CoA  (cytosol)

43. Phosphate acetyltransferase, EC 2.3.1.8
   Phosphate + Propanoyl-CoA -> CoA + Propanoyl phosphate  (cytosol)
   Genes: WP_057755958.1

44. Propionate kinase, EC 2.7.2.15
   ADP + Propanoyl phosphate <-> ATP + Propionate (n-C3:0)  (cytosol)
   Genes: WP_057755115.1

45. Glycerol-3-phosphate dehydrogenase (NADP), EC 1.1.1.94
   Glycerol 3-phosphate + NADP+ <-> Dihydroxyacetone phosphate + H+ + NADPH  (cytosol)
   Genes: WP_057754614.1

46. Glycerol-3-phosphatase, EC 3.1.3.21
   Glycerol 3-phosphate + H2O -> Glycerol + Phosphate  (cytosol)
   Genes: WP_057756154.1 or WP_057756278.1

47. Glycerol kinase, EC 2.7.1.30
   ATP + Glycerol -> ADP + Glycerol 3-phosphate + H+  (cytosol)
   Genes: WP_057754293.1 or WP_057755147.1